Organism: Colletotrichum nymphaeae SA-01. Proteins placed by automatic annotation (unreviewed entries).

Member: sphingolipid 4-desaturase (EC 1.14.19.17). Genes: CNYM01_09395 (A0A135SR42)
  an N-acylsphinganine + 2 Fe(II)-[cytochrome b5] + O2 + 2 H(+) = an N-acylsphing-4-enine + 2 Fe(III)-[cytochrome b5] + 2 H2O [RHEA:46544]
Other members. Genes: CNYM01_05556 (A0A135STN7), CNYM01_07122 (A0A135TBZ8), CNYM01_01127 (A0A135TZ84)

Pathway: sphingolipid metabolism (lipid metabolism) in Colletotrichum nymphaeae SA-01.
